Organism: Citrus clementina
Source: MapMan bin assignment (PLAZA 5.0)

Genes assigned to this bin (2):
- LOC18046009 ((S)-2-hydroxy-acid oxidase GLO1)
- LOC18050645 (peroxisomal (S)-2-hydroxy-acid oxidase)

MapMan bin: Photosynthesis > photorespiration > glycolate oxidase
Identifier: 1.3.2
Parent bin: Photosynthesis > photorespiration
